UDP-alpha-D-xylose biosynthesis in Acanthaster planci

Class: Nucleotide-sugar biosynthesis. Proteins placed by automatic annotation (unreviewed entries).

Sub-pathway: UDP-alpha-D-xylose from UDP-alpha-D-glucuronate
Step 1 of 1: UDP-glucuronate decarboxylase (EC 4.1.1.35). Genes: LOC110988101 (A0A8B7ZN62)
  UDP-alpha-D-glucuronate + H(+) = UDP-alpha-D-xylose + CO2 [RHEA:23916]
